IMP biosynthesis via salvage pathway in Leucobacter luti

Class: Purine metabolism. Proteins placed by automatic annotation (unreviewed entries).

Sub-pathway: IMP from hypoxanthine
Step 1 of 1: hypoxanthine phosphoribosyltransferase (EC 2.4.2.8). Genes: EV139_0207 (A0A4Q7U7T2)
  IMP + diphosphate = hypoxanthine + 5-phospho-alpha-D-ribose 1-diphosphate [RHEA:17973]
  GMP + diphosphate = guanine + 5-phospho-alpha-D-ribose 1-diphosphate [RHEA:25424]
Step 1 of 1: hypoxanthine phosphoribosyltransferase (EC 2.4.2.8). Genes: EDF62_0771 (A0A4R6S6E5)
  GMP + diphosphate = guanine + 5-phospho-alpha-D-ribose 1-diphosphate [RHEA:25424]
  IMP + diphosphate = hypoxanthine + 5-phospho-alpha-D-ribose 1-diphosphate [RHEA:17973]
